Vitamin B6 metabolism in Bifidobacteriaceae bacterium N170
Subsystem of 2021364.4 (emmamglass/bacterialvaginosis_interactions), a genome-scale metabolic model of Bifidobacteriaceae bacterium N170. It holds 4 reactions and 2 genes.
The model file names no subsystems; reactions are grouped by the subsystem or pathway that their identifiers have in BiGG, VMH, KEGG or MetaCyc, so a group may be only a fragment of its pathway.
The model names genes by KEGG entries, such as gvh:HMPREF9231_0704. These are probably homologs, not this organism's own genes.

reaction | equation | compartment | EC | gene rule | PMID
rxn03446_c: O-Phospho-4-hydroxy-L-threonine phospho-lyase (adding water) | 4-(Phosphonooxy)-threonine + H2O -> 4-Hydroxy-L-threonine + Phosphate | cytosol | 4.2.3.1 | gvh:HMPREF9231_0704 | -
rxn38275_c: PYRIDOXINE-4-DEHYDROGENASE-RXN | Pyridoxol + NADP <-> Pyridoxal + NADPH + H+ | cytosol | 1.1.1.65 | gvg:HMPREF0421_20336 | -
rxn00124_c: ATP:pyridoxal 5'-phosphotransferase | ATP + Pyridoxal <-> ADP + Pyridoxal phosphate + H+ | cytosol | 2.7.1.35 | - | -
rxn05144_c: Pyridoxal 5-Phosphate Synthase | L-Glutamine + Glyceraldehyde3-phosphate + D-Ribulose5-phosphate -> Pyridoxal phosphate + 3 H2O + Phosphate + L-Glutamate + H+ | cytosol | - | - | -